A KEGG organism pathway
Organism: Xanthomonas dyei (Prokaryotes > Bacteria > other Gammaproteobacteria > Xanthomonas)
Genes are placed on KEGG's reference pathway by orthology. The organism may not use every step.

Reactions:
2,5-Dichloro-carboxymethylenebut-2-en-4-olide => 2,5-Dichloro-4-oxohex-2-enedioate. 2,5-Dichloro-carboxymethylenebut-2-en-4-olide + H2O <=> 2,5-Dichloro-4-oxohex-2-enedioate (R06835, EC 3.1.1.45). Catalysed by carboxymethylenebutenolidase: NYR95_14825.
cis-2-Chloro-4-carboxymethylenebut-2-en-1,4-olide => 2-Chloromaleylacetate. cis-2-Chloro-4-carboxymethylenebut-2-en-1,4-olide + H2O <=> 2-Chloromaleylacetate (R05511, EC 3.1.1.45). Catalysed by carboxymethylenebutenolidase: NYR95_14825.
trans-4-Carboxymethylenebut-2-en-4-olide => 2-Maleylacetate. trans-4-Carboxymethylenebut-2-en-4-olide + H2O <=> 2-Maleylacetate (R06838, EC 3.1.1.45). Catalysed by carboxymethylenebutenolidase: NYR95_14825.
cis-4-Carboxymethylenebut-2-en-4-olide => 2-Maleylacetate. cis-4-Carboxymethylenebut-2-en-4-olide + H2O <=> 2-Maleylacetate (R03893, EC 3.1.1.45). Catalysed by carboxymethylenebutenolidase: NYR95_14825.
Protoanemonin => cis-Acetylacrylate. Protoanemonin + H2O <=> cis-Acetylacrylate (R05510, EC 3.1.1.45). Catalysed by carboxymethylenebutenolidase: NYR95_14825.
2,3,5-Trichlorodienelactone => 2,3,5-Trichloromaleylacetate. 2,3,5-Trichlorodienelactone + H2O <=> 2,3,5-Trichloromaleylacetate (R09136, EC 3.1.1.45). Catalysed by carboxymethylenebutenolidase: NYR95_14825.

Name of this pathway: Chlorocyclohexane and chlorobenzene degradation - Xanthomonas dyei
KEGG pathway xdy00361
Class: Metabolism > Xenobiotics biodegradation and metabolism
